DNA replication in Bombiscardovia coagulans

Class: Genetic information processing. Proteins placed by automatic annotation (unreviewed entries).

Member: ribonucleoside-diphosphate reductase (EC 1.17.4.1). Genes: BOCO_0865 (A0A261EU14), BOCO_0864 (A0A261EU28)
  a 2'-deoxyribonucleoside 5'-diphosphate + [thioredoxin]-disulfide + H2O = a ribonucleoside 5'-diphosphate + [thioredoxin]-dithiol [RHEA:23252]
